Organism: Nicotiana tabacum. Proteins placed by automatic annotation (unreviewed entries).

Sub-pathway: nicotinate D-ribonucleotide from nicotinate
Step 1 of 1: nicotinate phosphoribosyltransferase (EC 6.3.4.21). Genes: LOC107820277 (A0A1S4CL87)
  5-phospho-alpha-D-ribose 1-diphosphate + nicotinate + ATP + H2O = nicotinate beta-D-ribonucleotide + ADP + phosphate + diphosphate [RHEA:36163]

Sub-pathway: deamido-NAD(+) from nicotinate D-ribonucleotide
Step 1 of 1: nicotinate-nucleotide adenylyltransferase (EC 2.7.7.18); nicotinamide-nucleotide adenylyltransferase (EC 2.7.7.1). Genes: W6ANL0, LOC107809265 (A0A1S4BKJ3)
  nicotinate beta-D-ribonucleotide + ATP + H(+) = deamido-NAD(+) + diphosphate [RHEA:22860]
  beta-nicotinamide D-ribonucleotide + ATP + H(+) = diphosphate + NAD(+) [RHEA:21360]

Sub-pathway: NAD(+) from deamido-NAD(+) (L-Gln route)
Step 1 of 1: NAD(+) synthase (glutamine-hydrolyzing) (EC 6.3.5.1). Genes: LOC107805431 (A0A1S4B7N3)
  deamido-NAD(+) + L-glutamine + ATP + H2O = L-glutamate + AMP + diphosphate + NAD(+) + H(+) [RHEA:24384]

Pathway: NAD(+) biosynthesis (cofactor biosynthesis) in Nicotiana tabacum.
